Pathway: Histidine metabolism - Mycolicibacterium gadium
KEGG pathway mgad00340
Organism: Mycolicibacterium gadium (Prokaryotes > Bacteria > Actinomycetota > Mycolicibacterium)
The steps and any description are KEGG's general ones. This genome's genes are matched to them by orthology.
Class: Metabolism > Amino acid metabolism

## Histidine biosynthesis, PRPP => histidine (module M00026, complete in this genome)
1. 5-Phospho-alpha-D-ribose 1-diphosphate <=> 1-(5-Phospho-D-ribosyl)-ATP. 1-(5-Phospho-D-ribosyl)-ATP + Diphosphate <=> ATP + 5-Phospho-alpha-D-ribose 1-diphosphate (R01071, EC 2.4.2.17). Catalysed by ATP phosphoribosyltransferase: hisG (MGAD_10610).
2. 1-(5-Phospho-D-ribosyl)-ATP => Phosphoribosyl-AMP. 1-(5-Phospho-D-ribosyl)-ATP + H2O <=> Phosphoribosyl-AMP + Diphosphate (R04035, EC 3.6.1.31). Catalysed by phosphoribosyl-ATP pyrophosphohydrolase: hisE (MGAD_10620).
3. Phosphoribosyl-AMP => 5-(5-Phospho-D-ribosylaminoformimino)-1-(5-phosphoribosyl)-imidazole-4-carboxamide. Phosphoribosyl-AMP + H2O <=> 5-(5-Phospho-D-ribosylaminoformimino)-1-(5-phosphoribosyl)-imidazole-4-carboxamide (R04037, EC 3.5.4.19). Catalysed by phosphoribosyl-AMP cyclohydrolase: hisI (MGAD_11060).
4. 5-(5-Phospho-D-ribosylaminoformimino)-1-(5-phosphoribosyl)-imidazole-4-carboxamide <=> N-(5'-Phospho-D-1'-ribulosylformimino)-5-amino-1-(5''-phospho-D-ribosyl)-4-imidazolecarboxamide (R04640, EC 5.3.1.16). Catalysed by phosphoribosyl isomerase A: priA_1 (MGAD_11090).
5. N-(5'-Phospho-D-1'-ribulosylformimino)-5-amino-1-(5''-phospho-D-ribosyl)-4-imidazolecarboxamide => D-erythro-1-(Imidazol-4-yl)glycerol 3-phosphate. N-(5'-Phospho-D-1'-ribulosylformimino)-5-amino-1-(5''-phospho-D-ribosyl)-4-imidazolecarboxamide + L-Glutamine <=> D-erythro-1-(Imidazol-4-yl)glycerol 3-phosphate + 1-(5'-Phosphoribosyl)-5-amino-4-imidazolecarboxamide + L-Glutamate (R04558, EC 4.3.2.10). Catalysed by imidazole glycerol-phosphate synthase subunit HisF: hisF (MGAD_11070); imidazole glycerol-phosphate synthase subunit HisH: hisH (MGAD_11100).
6. D-erythro-1-(Imidazol-4-yl)glycerol 3-phosphate => 3-(Imidazol-4-yl)-2-oxopropyl phosphate. D-erythro-1-(Imidazol-4-yl)glycerol 3-phosphate <=> 3-(Imidazol-4-yl)-2-oxopropyl phosphate + H2O (R03457, EC 4.2.1.19). Catalysed by imidazoleglycerol-phosphate dehydratase: hisB (MGAD_11110).
7. 3-(Imidazol-4-yl)-2-oxopropyl phosphate <=> L-Histidinol phosphate. L-Histidinol phosphate + 2-Oxoglutarate <=> 3-(Imidazol-4-yl)-2-oxopropyl phosphate + L-Glutamate (R03243, EC 2.6.1.9). Catalysed by histidinol-phosphate aminotransferase: MGAD_03820, hisC (MGAD_11120), MGAD_27470, pat (MGAD_40220).
8. L-Histidinol phosphate => L-Histidinol. L-Histidinol phosphate + H2O <=> L-Histidinol + Orthophosphate (R03013, EC 3.1.3.15). Catalysed by histidinol-phosphatase: MGAD_23550.
9. L-Histidinol => L-Histidinal. L-Histidinol + NAD+ <=> L-Histidinal + NADH + H+ (R03012, EC 1.1.1.23). Catalysed by histidinol dehydrogenase: hisD (MGAD_11130).
10. L-Histidinal => L-Histidine. L-Histidinal + H2O + NAD+ <=> L-Histidine + NADH + H+ (R01163, EC 1.1.1.23). Catalysed by histidinol dehydrogenase: hisD.

## Ergothioneine biosynthesis, bacteria, histidine => ergothioneine (module M01062, complete in this genome)
1. L-Glutamate + L-Cysteine => gamma-L-Glutamyl-L-cysteine. ATP + L-Glutamate + L-Cysteine <=> ADP + Orthophosphate + gamma-L-Glutamyl-L-cysteine (R00894, EC 6.3.2.2). Catalysed by glutamate---cysteine ligase: egtA (MGAD_39100).
2. New starting compound: L-Histidine => Hercynine. L-Histidine + 3 S-Adenosyl-L-methionine + H+ <=> Hercynine + 3 S-Adenosyl-L-homocysteine (R01169, EC 2.1.1.44). Catalysed by L-histidine Nalpha-methyltransferase: egtD (MGAD_39070).
3. gamma-L-Glutamyl-L-cysteine + Hercynine => gamma-L-Glutamyl-S-(hercyn-2-yl)-L-cysteine S-oxide. Hercynine + gamma-L-Glutamyl-L-cysteine + Oxygen <=> gamma-L-Glutamyl-S-(hercyn-2-yl)-L-cysteine S-oxide + H2O (R11013, EC 1.14.99.50). Catalysed by gamma-glutamyl hercynylcysteine S-oxide synthase: egtB (MGAD_39090).
4. gamma-L-Glutamyl-S-(hercyn-2-yl)-L-cysteine S-oxide => S-(Hercyn-2-yl)-L-cysteine S-oxide. gamma-L-Glutamyl-S-(hercyn-2-yl)-L-cysteine S-oxide + H2O <=> S-(Hercyn-2-yl)-L-cysteine S-oxide + L-Glutamate (R11021, EC 3.5.1.118). Catalysed by gamma-glutamyl hercynylcysteine S-oxide hydrolase: egtC (MGAD_39080).
5. S-(Hercyn-2-yl)-L-cysteine S-oxide => Ergothioneine. S-(Hercyn-2-yl)-L-cysteine S-oxide + Reduced acceptor <=> Ergothioneine + Pyruvate + Ammonia + Acceptor (R11023, EC 4.4.1.36). Catalysed by hercynylcysteine S-oxide lyase: egtE (MGAD_39060).

## Further reactions
* Imidazole-4-acetaldehyde => Imidazole-4-acetate. Imidazole-4-acetaldehyde + NAD+ + H2O <=> Imidazole-4-acetate + NADH + H+ (R04065, EC 1.2.1.3). Catalysed by aldehyde dehydrogenase (NAD+): MGAD_06950, MGAD_11850, MGAD_17040, MGAD_17560, MGAD_19630, MGAD_21030, MGAD_21440, MGAD_32370, MGAD_33960, MGAD_36190, MGAD_44440, MGAD_45570, MGAD_50490, MGAD_51170, MGAD_57290.
* N-Methylhistamine => Methylimidazole acetaldehyde. N-Methylhistamine + H2O + Oxygen <=> Methylimidazole acetaldehyde + Ammonia + Hydrogen peroxide (R04674, EC 1.4.3.4). Catalysed by monoamine oxidase: MGAD_24060, MGAD_29290, MGAD_39760.

## Compounds on the reference map, across all species
L-Glutamate; 2-Oxoglutarate; L-Aspartate; 5-Phospho-alpha-D-ribose 1-diphosphate; L-Histidine; Carnosine; Histamine; N-Formimino-L-glutamate; Urocanate; L-Histidinol; N-Formyl-L-aspartate; N-Formyl-L-glutamate; L-Histidinol phosphate; N(pi)-Methyl-L-histidine; beta-Alanyl-N(pi)-methyl-L-histidine; 3-(Imidazol-4-yl)-2-oxopropyl phosphate; L-Histidinal; 1-(5-Phospho-D-ribosyl)-ATP; Phosphoribosyl-AMP; Imidazole-4-acetate; Imidazol-5-yl-pyruvate; N-Formimino-L-aspartate; 4-Imidazolone-5-propanoate; 1-(5-Phosphoribosyl)imidazole-4-acetate; D-erythro-1-(Imidazol-4-yl)glycerol 3-phosphate; 1-(5'-Phosphoribosyl)-5-amino-4-imidazolecarboxamide; 5-(5-Phospho-D-ribosylaminoformimino)-1-(5-phosphoribosyl)-imidazole-4-carboxamide; N-(5'-Phospho-D-1'-ribulosylformimino)-5-amino-1-(5''-phospho-D-ribosyl)-4-imidazolecarboxamide; N-Methylhistamine; Imidazole-4-acetaldehyde; (1-Ribosylimidazole)-4-acetate; 4-Imidazolone-5-acetate; 4-(beta-Acetylaminoethyl)imidazole; Hydantoin-5-propionate; Imidazole lactate; Ergothioneine; Thiourocanic acid; 4-Oxoglutaramate; Hercynine; Methylimidazole acetaldehyde; Methylimidazoleacetic acid; N-Carbamyl-L-glutamate; Isoglutamine; Formylisoglutamine; Dihydrourocanate; S-(Hercyn-2-yl)-L-cysteine S-oxide; gamma-L-Glutamyl-S-(hercyn-2-yl)-L-cysteine S-oxide

## Modules complete in this genome
* Histidine biosynthesis, PRPP => histidine (M00026)
* Ergothioneine biosynthesis, bacteria, histidine => ergothioneine (M01062)

## Related pathways
* Pentose phosphate pathway; Purine metabolism; Alanine, aspartate and glutamate metabolism
